Pathway: Starch and sucrose metabolism - Methanobrevibacter ruminantium
KEGG pathway mru00500
Organism: Methanobrevibacter ruminantium (Prokaryotes > Archaea > Methanobacteriota > Methanobrevibacter)
The steps and any description are KEGG's general ones. This genome's genes are matched to them by orthology.
Class: Metabolism > Carbohydrate metabolism

## Reactions
  D-Glucose 1-phosphate => UDP-glucose. UTP + D-Glucose 1-phosphate <=> Diphosphate + UDP-glucose (R00289, EC 2.7.7.9). Catalysed by UTP--glucose-1-phosphate uridylyltransferase: galU (mru_1461).
  D-Glucose 1-phosphate <=> D-Glucose 6-phosphate (R08639, EC 5.4.2.2). Catalysed by phosphomannomutase / phosphoglucomutase: glmM2 (mru_0449).
